One subsystem of Gut microbiome atlas model msp_1737, a genome-scale metabolic model of Bacteroides stercorirosoris (metagenomic species pangenome msp_1737): 15 reactions.
The model file names no subsystems; reactions are grouped by the subsystem or pathway that their identifiers have in BiGG, VMH, KEGG or MetaCyc, so a group may be only a fragment of its pathway.

1. 2-Acetolactate pyruvate-lyase (carboxylating), EC 2.2.1.6, 4.1.3.18
   2 Pyruvate + H+ => CO2 + ALCTT  (cytosol)

2. 2,3-Dihydroxy-3-methylbutanoate:NADP+ oxidoreductase (isomerizing), EC 1.1.1.86
   NADPH + H+ + ALCTT => NADP + 2,3-Dihydroxy-isovalerate  (cytosol)

3. 2,3-Dihydroxy-3-methylbutanoate hydro-lyase, EC 4.2.1.9
   2,3-Dihydroxy-isovalerate => H2O + 3-Methyl-2-oxobutanoate  (cytosol)

4. 5,10-Methylenetetrahydrofolate:3-methyl-2-oxobutanoate, EC 2.1.2.11
   H2O + 3-Methyl-2-oxobutanoate + 5-10-Methylenetetrahydrofolate <=> Tetrahydrofolate + 2-Dehydropantoate  (cytosol)

5. (R)-Pantoate:NADP+ 2-oxidoreductase, EC 1.1.1.169
   NADPH + H+ + 2-Dehydropantoate => NADP + Pantoate  (cytosol)

6. ATP:pantothenate 4'-phosphotransferase, EC 2.7.1.33, 2.7.1.34
   ATP + Pantetheine => ADP + Phosphopantetheine  (cytosol)

7. ATP:pantetheine-4'-phosphate adenylyltransferase, EC 2.7.7.3
   ATP + Phosphopantetheine <=> PPi + Dephospho-CoA  (cytosol)

8. ATP:dephospho-CoA 3'-phosphotransferase, EC 2.7.1.24
   ATP + Dephospho-CoA => ADP + CoA  (cytosol)

9. Dephospho-CoA nucleotidohydrolase, EC 3.6.1.9
   H2O + Dephospho-CoA => AMP + Phosphopantetheine  (cytosol)

10. ATP:pantothenate 4'-phosphotransferase, EC 2.7.1.33
   ATP + N-Pantothenoylcysteine <=> ADP + (R)-4'-Phosphopantothenoyl-L-cysteine  (cytosol)

11. N-[(R)-4'-Phosphopantothenoyl]-L-cysteine carboxy-lyase, EC 4.1.1.36
   H+ + (R)-4'-Phosphopantothenoyl-L-cysteine => CO2 + Phosphopantetheine  (cytosol)

12. ATP:pantothenate 4'-phosphotransferase, EC 2.7.1.33
   ATP + PAN => ADP + 4-phosphopantothenate  (cytosol)

13. phosphopantothenate-cysteine ligase, EC 6.3.2.5
   CTP + L-Cysteine + 4-phosphopantothenate => PPi + CMP + (R)-4'-Phosphopantothenoyl-L-cysteine  (cytosol)

14. [Acyl-carrier-protein] 4'-pantetheine-phosphohydrolase, EC 3.1.4.14
   H2O + ACP => Phosphopantetheine + apo-ACP  (cytosol)

15. CoA:apo-[acyl-carrier-protein] pantetheinephosphotransferase, EC 2.7.8.7
   CoA + apo-ACP => Adenosine 3-5-bisphosphate + ACP  (cytosol)

Subsystem: Pantothenate and CoA biosynthesis